MapMan bin: Cell cycle organisation > mitosis and meiosis > meiotic recombination > meiotic crossover > RTR Holliday junction dissolution complex > non-catalytic component RMI1
Species: Solanum lycopersicum
Database: MapMan bin assignment (PLAZA 5.0)
Identifier: 13.3.5.5.3.3
Parent bin: Cell cycle organisation > mitosis and meiosis > meiotic recombination > meiotic crossover > RTR Holliday junction dissolution complex

Genes assigned to this bin (2):
- LOC101256656 (recQ-mediated genome instability protein 1-like)
- LOC101258067 (recQ-mediated genome instability protein 1-like)
